Erk5 MAPK signaling pathway
Pan paniscus, Rat Genome Database Pathway Ontology annotations

The Erk5 pathway, also known as the big MAP kinase, is activated by various stresses but not by inflammatory cytokines. In HeLa and PC12 cells, the pathway can be activated by growth factors.

Identifier: PW:0000603
Parent terms: is a mitogen activated protein kinase signaling pathway
Child terms with annotated genes: altered Erk5 MAPK signaling pathway (2)
Evidence codes: ISO sequence orthology

Genes annotated directly (6):
- MAP2K5 (mitogen-activated protein kinase kinase 5): ISO PMID:15631999; ISO PMID:16376520
- MAP3K2 (mitogen-activated protein kinase kinase kinase 2): ISO PMID:16376520
- WNK1 (WNK lysine deficient protein kinase 1): ISO PMID:16376520
- MAPK7 (mitogen-activated protein kinase 7): ISO PMID:11782488; ISO PMID:16376520
- MAP3K3 (mitogen-activated protein kinase kinase kinase 3): ISO PMID:16376520
- SH2D2A (SH2 domain containing 2A): ISO PMID:16376520
